A KEGG organism pathway
Organism: Enterobacter pasteurii (Prokaryotes > Bacteria > Enterobacteria > Enterobacter)
Projected from a reference pathway through KEGG orthologs, so not all of it need apply to this organism.

Reaction sequence 1:
(1) D-Galactose <=> alpha-D-Galactose (R10619, EC 5.1.3.3). Catalysed by aldose 1-epimerase: galM (HWQ17_06095).
(2) alpha-D-Galactose => alpha-D-Galactose 1-phosphate. ATP + alpha-D-Galactose <=> ADP + alpha-D-Galactose 1-phosphate (R01092, EC 2.7.1.6). Catalysed by galactokinase: galK (HWQ17_06090).
(3) alpha-D-Galactose 1-phosphate + UDP-glucose <=> UDP-alpha-D-galactose + D-Glucose 1-phosphate. UDP-glucose + alpha-D-Galactose 1-phosphate <=> D-Glucose 1-phosphate + UDP-alpha-D-galactose (R00955, EC 2.7.7.12). Catalysed by UDPglucose--hexose-1-phosphate uridylyltransferase: galT (HWQ17_06085).
(4) UDP-alpha-D-galactose <=> UDP-glucose. UDP-glucose <=> UDP-alpha-D-galactose (R00291, EC 5.1.3.2). Catalysed by UDP-glucose 4-epimerase: galE (HWQ17_06080).

Reaction sequence 2:
(1) D-Galactonate => 2-Dehydro-3-deoxy-D-galactonate. D-Galactonate <=> 2-Dehydro-3-deoxy-D-galactonate + H2O (R03033, EC 4.2.1.6). Catalysed by galactonate dehydratase: dgoD (HWQ17_13245).
(2) 2-Dehydro-3-deoxy-D-galactonate => 2-Dehydro-3-deoxy-6-phospho-D-galactonate. ATP + 2-Dehydro-3-deoxy-D-galactonate <=> ADP + 2-Dehydro-3-deoxy-6-phospho-D-galactonate (R03387, EC 2.7.1.58). Catalysed by 2-dehydro-3-deoxygalactonokinase: HWQ17_13255.
(3) 2-Dehydro-3-deoxy-6-phospho-D-galactonate => D-Glyceraldehyde 3-phosphate. 2-Dehydro-3-deoxy-6-phospho-D-galactonate <=> Pyruvate + D-Glyceraldehyde 3-phosphate (R01064, EC 4.1.2.21). Catalysed by 2-dehydro-3-deoxyphosphogalactonate aldolase: HWQ17_13250.
(4) D-Glyceraldehyde 3-phosphate => 3-Phospho-D-glyceroyl phosphate. D-Glyceraldehyde 3-phosphate + Orthophosphate + NAD+ <=> 3-Phospho-D-glyceroyl phosphate + NADH + H+ (R01061, EC 1.2.1.12). Catalysed by glyceraldehyde 3-phosphate dehydrogenase (phosphorylating): gapA (HWQ17_03850), gap (HWQ17_22645).
(5) 3-Phospho-D-glyceroyl phosphate => 3-Phospho-D-glycerate. ATP + 3-Phospho-D-glycerate <=> ADP + 3-Phospho-D-glyceroyl phosphate (R01512, EC 2.7.2.3). Catalysed by phosphoglycerate kinase: pgk (HWQ17_17465).

Further reactions:
  D-Tagatose 6-phosphate <=> D-Tagatose 1,6-bisphosphate. D-Tagatose 6-phosphate + ATP <=> D-Tagatose 1,6-bisphosphate + ADP (R03236, EC 2.7.1.11). Catalysed by 6-phosphofructokinase 1: pfkA (HWQ17_13850); 6-phosphofructokinase 2: pfkB (HWQ17_03620).
  D-Tagatose 1,6-bisphosphate <=> Glycerone phosphate + D-Glyceraldehyde 3-phosphate (R01069, EC 4.1.2.40). Catalysed by tagatose 1,6-diphosphate aldolase GatY/KbaY: kbaY (HWQ17_16300); D-tagatose-1,6-bisphosphate aldolase subunit GatZ/KbaZ: kbaZ (HWQ17_16335).
  D-Tagatose 6-phosphate <=> D-Tagatose 1,6-bisphosphate. CTP + D-Tagatose 6-phosphate <=> CDP + D-Tagatose 1,6-bisphosphate (R03237, EC 2.7.1.11). Catalysed by 6-phosphofructokinase 1: pfkA; 6-phosphofructokinase 2: pfkB.
  D-Tagatose 6-phosphate <=> D-Tagatose 1,6-bisphosphate. UTP + D-Tagatose 6-phosphate <=> UDP + D-Tagatose 1,6-bisphosphate (R03238, EC 2.7.1.11). Catalysed by 6-phosphofructokinase 1: pfkA; 6-phosphofructokinase 2: pfkB.
  D-Tagatose 6-phosphate <=> D-Tagatose 1,6-bisphosphate. ITP + D-Tagatose 6-phosphate <=> IDP + D-Tagatose 1,6-bisphosphate (R03239, EC 2.7.1.11). Catalysed by 6-phosphofructokinase 1: pfkA; 6-phosphofructokinase 2: pfkB.
  D-Galactose <=> D-Tagatose (R13545, EC 5.3.1.4). Catalysed by L-arabinose isomerase: araA (HWQ17_09045).
  Lactose => alpha-D-Glucose + D-Galactose. Lactose + H2O <=> alpha-D-Glucose + D-Galactose (R01678, EC 3.2.1.23). Catalysed by beta-galactosidase: HWQ17_07470.
  alpha-D-Glucose <=> alpha-D-Glucose 6-phosphate. ATP + alpha-D-Glucose <=> ADP + alpha-D-Glucose 6-phosphate (R01786, EC 2.7.1.2). Catalysed by glucokinase: glk (HWQ17_20055).
  Galactan => D-Galactose. Galactan + H2O <=> D-Galactose + Galactan (R01105, EC 3.2.1.23). Catalysed by beta-galactosidase: HWQ17_07470.
  alpha-D-Galactosyl-(1->3)-1D-myo-inositol <=> D-Galactose + myo-Inositol. alpha-D-Galactosyl-(1->3)-1D-myo-inositol + H2O <=> myo-Inositol + D-Galactose (R01194, EC 3.2.1.22). Catalysed by alpha-galactosidase: HWQ17_13765.
  Raffinose => Sucrose. Raffinose + H2O <=> D-Galactose + Sucrose (R01103, EC 3.2.1.22). Catalysed by alpha-galactosidase: HWQ17_13765.
  Sucrose => D-Glucose + D-Fructose. Sucrose + H2O <=> D-Fructose + D-Glucose (R00801, EC 3.2.1.20, 3.2.1.26). Catalysed by alpha-glucosidase: HWQ17_05655, malZ (HWQ17_07790); beta-fructofuranosidase: HWQ17_01600.
  Raffinose => Melibiose. Raffinose + H2O <=> Melibiose + D-Fructose (R02410, EC 3.2.1.26). Catalysed by beta-fructofuranosidase: HWQ17_01600.
  Melibiose => D-Galactose + D-Glucose. Melibiose + H2O <=> D-Galactose + D-Glucose (R01101, EC 3.2.1.22). Catalysed by alpha-galactosidase: HWQ17_13765.
  Stachyose => D-Galactose + Raffinose. Stachyose + H2O <=> Raffinose + D-Galactose (R03634, EC 3.2.1.22). Catalysed by alpha-galactosidase: HWQ17_13765.
  Stachyose => D-Gal alpha 1->6D-Gal alpha 1->6D-Glucose. Stachyose + H2O <=> D-Gal alpha 1->6D-Gal alpha 1->6D-Glucose + D-Fructose (R03635, EC 3.2.1.26). Catalysed by beta-fructofuranosidase: HWQ17_01600.
  D-Gal alpha 1->6D-Gal alpha 1->6D-Glucose => Melibiose + D-Galactose. D-Gal alpha 1->6D-Gal alpha 1->6D-Glucose + H2O <=> D-Galactose + Melibiose (R05549, EC 3.2.1.22). Catalysed by alpha-galactosidase: HWQ17_13765.
  D-Glucose 1-phosphate <=> UDP-glucose. UTP + D-Glucose 1-phosphate <=> Diphosphate + UDP-glucose (R00289, EC 2.7.7.9). Catalysed by UTP--glucose-1-phosphate uridylyltransferase: galU (HWQ17_00450), galF (HWQ17_21290).
  D-Glucose 1-phosphate <=> alpha-D-Glucose 6-phosphate (R00959, EC 5.4.2.2). Catalysed by phosphoglucomutase: pgm (HWQ17_06350).
  3-beta-D-Galactosyl-sn-glycerol <=> Glycerol + D-Galactose. 3-beta-D-Galactosyl-sn-glycerol + H2O <=> D-Galactose + Glycerol (R01104, EC 3.2.1.22). Catalysed by alpha-galactosidase: HWQ17_13765.
  Epimelibiose <=> D-Mannose + D-Galactose. Epimelibiose + H2O <=> D-Mannose + D-Galactose (R01329, EC 3.2.1.22). Catalysed by alpha-galactosidase: HWQ17_13765.
  Melibiitol <=> D-Sorbitol + D-Galactose. Melibiitol + H2O <=> D-Sorbitol + D-Galactose (R02926, EC 3.2.1.22). Catalysed by alpha-galactosidase: HWQ17_13765.
  N-Acetyl-D-galactosamine => N-Acetyl-D-galactosamine 6-phosphate. N-Acetyl-D-galactosamine + Protein N(pi)-phospho-L-histidine <=> N-Acetyl-D-galactosamine 6-phosphate + Protein histidine (R08366, EC 2.7.1.-). Catalysed by N-acetylgalactosamine PTS system EIIA component: HWQ17_16315; N-acetylgalactosamine PTS system EIIB component: agaV (HWQ17_16330); N-acetylgalactosamine PTS system EIIC component: HWQ17_16325; N-acetylgalactosamine PTS system EIID component: HWQ17_16320.
  N-Acetyl-D-galactosamine 6-phosphate => D-Galactosamine 6-phosphate. N-Acetyl-D-galactosamine 6-phosphate + H2O <=> D-Galactosamine 6-phosphate + Acetate (R05168, EC 3.5.1.-). Catalysed by N-acetylgalactosamine-6-phosphate deacetylase: nagA (HWQ17_16310).
  D-Galactosamine 6-phosphate => D-Tagatose 6-phosphate. D-Galactosamine 6-phosphate + H2O <=> D-Tagatose 6-phosphate + Ammonia (R08365, EC 3.5.99.-). Catalysed by D-galactosamine 6-phosphate deaminase/isomerase: HWQ17_16305.
  D-Galactosamine => D-Galactosamine 6-phosphate. D-Galactosamine + Protein N(pi)-phospho-L-histidine <=> D-Galactosamine 6-phosphate + Protein histidine (R08367, EC 2.7.1.-). Catalysed by N-acetylgalactosamine PTS system EIIA component: HWQ17_16315.

Name of this pathway: Galactose metabolism - Enterobacter pasteurii
KEGG pathway ept00052
Class: Metabolism > Carbohydrate metabolism

Modules complete in this genome:
  Galactonate degradation, De Ley-Doudoroff pathway, galactonate => glycerate-3P (M00552)
  Galactose degradation, Leloir pathway, galactose => alpha-D-glucose-1P (M00632)
  UDP-Gal biosynthesis, Gal => UDP-Gal (M00554)
